One subsystem of AGORA2 Bacillus subtilis ERR2221132, a genome-scale metabolic model of Bacillus subtilis ERR2221132, version 2.01: 14 reactions and 20 genes.

reaction | equation | compartment | EC | gene rule | PMID
Acetyl-CoA:acetoacetyl-CoA transferase, reversible | Acetoacetyl-CoA + Acetate <-> Acetoacetate + Acetyl-CoA | cytosol | 2.8.3.8 | ERR2221132.contigs.RAST.CDS.2778 and ERR2221132.contigs.RAST.CDS.2779 | -
(R)-3-Hydroxybutanoate:NAD+ oxidoreductase | (R)-3-hydroxybutyrate + NAD+ <-> Acetoacetate + H+ + NADH | cytosol | 1.1.1.30 | ERR2221132.contigs.RAST.CDS.2352 | -
acetoin dehydrogenase complex | (R)-Acetoin + CoA + NAD+ <-> Acetaldehyde + Acetyl-CoA + H+ + NADH | cytosol | 2.3.1.190 | ERR2221132.contigs.RAST.CDS.1286 and ERR2221132.contigs.RAST.CDS.1287 and ERR2221132.contigs.RAST.CDS.1289 and ERR2221132.contigs.RAST.CDS.1288 | -
Acetyl-CoA:butyrate-CoA transferase, reversible | Acetate + Butanoyl-CoA <-> Acetyl-CoA + Butyrate | cytosol | 2.8.3.8 | ERR2221132.contigs.RAST.CDS.2778 and ERR2221132.contigs.RAST.CDS.2779 | -
Butyrate kinase, reversible | ATP + Butyrate <-> ADP + Butanoyl phosphate | cytosol | 2.7.2.7 | ERR2221132.contigs.RAST.CDS.3041 | -
acetolactate decarboxylase | (S)-2-Acetolactate + H+ -> (R)-Acetoin + CO2 | cytosol | 4.1.1.5 | ERR2221132.contigs.RAST.CDS.83 | -
R R butanediol dehydrogenase | R R 2 3 Butanediol + NAD+ <-> (R)-Acetoin + H+ + NADH | cytosol | 1.1.1.4 | ERR2221132.contigs.RAST.CDS.1488 | -
Hydroxymethylglutaryl-CoA lyase | Hydroxymethylglutaryl-CoA -> Acetoacetate + Acetyl-CoA | cytosol | 4.1.3.4 | ERR2221132.contigs.RAST.CDS.450 | -
malate decarboxylating oxidoreductase (decarboxylating) | D-Malate + NAD+ -> CO2 + NADH + Pyruvate | cytosol | 1.1.1.83 | ERR2221132.contigs.RAST.CDS.695 and ERR2221132.contigs.RAST.CDS.695 | -
acetoacetyl-CoA reductase reversible | Acetoacetyl-CoA + H+ + NADPH -> (S)-3-hydroxybutanoyl-CoA(4-) + NADP+ | cytosol | - | ERR2221132.contigs.RAST.CDS.1438 or ERR2221132.contigs.RAST.CDS.3050 | -
(S,S)-Butane-2,3-diol:NAD+ oxidoreductase | (S,S)-2,3-Butanediol + NAD+ <-> (S)-Acetoin + H+ + NADH | cytosol | 1.1.1.76 | ERR2221132.contigs.RAST.CDS.1488 | -
succinate-semialdehyde dehydrogenase (NAD), reversible | H2O + NAD+ + Succinic semialdehyde <-> 2 H+ + NADH + Succinate | cytosol | 1.2.1.16, 1.2.1.24 | - | -
acyl-CoA dehydrogenase (butanoyl-CoA) | crotonoyl-CoA(4-) + H+ + NADH <-> Butanoyl-CoA + NAD+ | cytosol | 1.3.8.1 | ERR2221132.contigs.RAST.CDS.751 or ERR2221132.contigs.RAST.CDS.1435 or ERR2221132.contigs.RAST.CDS.2554 or ERR2221132.contigs.RAST.CDS.3977 or ERR2221132.contigs.RAST.CDS.3049 | -
acyl-CoA dehydrogenase (butanoyl-CoA) | Butanoyl-CoA + FAD -> crotonoyl-CoA(4-) + FADH2 | cytosol | - | ERR2221132.contigs.RAST.CDS.454 | -

Genes: ERR2221132.contigs.RAST.CDS.2778, ERR2221132.contigs.RAST.CDS.2779, ERR2221132.contigs.RAST.CDS.83, ERR2221132.contigs.RAST.CDS.751, ERR2221132.contigs.RAST.CDS.1435, ERR2221132.contigs.RAST.CDS.2554, ERR2221132.contigs.RAST.CDS.3977, ERR2221132.contigs.RAST.CDS.3049, ERR2221132.contigs.RAST.CDS.454, ERR2221132.contigs.RAST.CDS.1286, ERR2221132.contigs.RAST.CDS.1287, ERR2221132.contigs.RAST.CDS.1289, ERR2221132.contigs.RAST.CDS.1288, ERR2221132.contigs.RAST.CDS.2352, ERR2221132.contigs.RAST.CDS.1488, ERR2221132.contigs.RAST.CDS.3041, ERR2221132.contigs.RAST.CDS.450, ERR2221132.contigs.RAST.CDS.695, ERR2221132.contigs.RAST.CDS.1438, ERR2221132.contigs.RAST.CDS.3050

Subsystem: Butanoate metabolism